Organism: Theobroma cacao
Source: PlantRegMap
Method: promoter scan with the factor's binding motif, no further support

Genes with the motif in their promoter (739):
Thecc1EG000062, Thecc1EG000107, Thecc1EG000230, Thecc1EG000343, Thecc1EG000358, Thecc1EG000385, Thecc1EG000418, Thecc1EG000462, Thecc1EG000473, Thecc1EG000503, Thecc1EG000540, Thecc1EG000654, Thecc1EG000669, Thecc1EG000671, Thecc1EG000672, Thecc1EG000679, Thecc1EG000746, Thecc1EG000755, Thecc1EG000785, Thecc1EG000808, Thecc1EG000826, Thecc1EG000878, Thecc1EG000955, Thecc1EG000989, Thecc1EG001018,
Thecc1EG001020, Thecc1EG001022, Thecc1EG001042, Thecc1EG001230, Thecc1EG001264, Thecc1EG001303, Thecc1EG001422, Thecc1EG001445, Thecc1EG001466, Thecc1EG001534, Thecc1EG001694, Thecc1EG001713, Thecc1EG001833, Thecc1EG001843, Thecc1EG001900, Thecc1EG002009, Thecc1EG002020, Thecc1EG002071, Thecc1EG002289, Thecc1EG002348, Thecc1EG002532, Thecc1EG002671, Thecc1EG002758, Thecc1EG002829, Thecc1EG002925,
Thecc1EG003028, Thecc1EG003029, Thecc1EG003635, Thecc1EG003813, Thecc1EG003907, Thecc1EG003927, Thecc1EG003999, Thecc1EG004032, Thecc1EG004308, Thecc1EG004309, Thecc1EG004325, Thecc1EG004384, Thecc1EG004385, Thecc1EG004441, Thecc1EG004442, Thecc1EG004505, Thecc1EG004550, Thecc1EG004556, Thecc1EG004646, Thecc1EG004649, Thecc1EG004660, Thecc1EG004683, Thecc1EG004685, Thecc1EG004704, Thecc1EG004718,
Thecc1EG004725, Thecc1EG004751, Thecc1EG004910, Thecc1EG004911, Thecc1EG004945, Thecc1EG004950, Thecc1EG004951, Thecc1EG004986, Thecc1EG004993, Thecc1EG005028, Thecc1EG005056, Thecc1EG005083, Thecc1EG005110, Thecc1EG005149, Thecc1EG005158, Thecc1EG005168, Thecc1EG005169, Thecc1EG005171, Thecc1EG005245, Thecc1EG005246, Thecc1EG005262, Thecc1EG005265, Thecc1EG005299, Thecc1EG005300, Thecc1EG005394,
Thecc1EG005491, Thecc1EG005588, Thecc1EG005591, Thecc1EG005606, Thecc1EG005670, Thecc1EG005686, Thecc1EG005717, Thecc1EG005786, Thecc1EG005787, Thecc1EG005798, Thecc1EG005843, Thecc1EG005853, Thecc1EG005873, Thecc1EG005890, Thecc1EG005895, Thecc1EG005929, Thecc1EG005963, Thecc1EG005969, Thecc1EG005983, Thecc1EG005984, Thecc1EG006020, Thecc1EG006043, Thecc1EG006197, Thecc1EG006206, Thecc1EG006244,
Thecc1EG006312, Thecc1EG006386, Thecc1EG006419, Thecc1EG006538, Thecc1EG006543, Thecc1EG006548, Thecc1EG006549, Thecc1EG006581, Thecc1EG006600, Thecc1EG006601, Thecc1EG006652, Thecc1EG006689, Thecc1EG006701, Thecc1EG006734, Thecc1EG006790, Thecc1EG006832, Thecc1EG006888, Thecc1EG006897, Thecc1EG006913, Thecc1EG006931, Thecc1EG007022, Thecc1EG007058, Thecc1EG007158, Thecc1EG007306, Thecc1EG007399,
Thecc1EG007409, Thecc1EG007421, Thecc1EG007486, Thecc1EG007502, Thecc1EG007626, Thecc1EG007736, Thecc1EG007763, Thecc1EG007810, Thecc1EG007872, Thecc1EG007906, Thecc1EG007986, Thecc1EG008072, Thecc1EG008073, Thecc1EG008076, Thecc1EG008216, Thecc1EG008343, Thecc1EG008377, Thecc1EG008418, Thecc1EG008432, Thecc1EG008487, Thecc1EG008732, Thecc1EG008835, Thecc1EG008997, Thecc1EG009465, Thecc1EG009619,
Thecc1EG009681, Thecc1EG009683, Thecc1EG009906, Thecc1EG010231, Thecc1EG010257, Thecc1EG010263, Thecc1EG010318, Thecc1EG010432, Thecc1EG010473, Thecc1EG010551, Thecc1EG010552, Thecc1EG010553, Thecc1EG010592, Thecc1EG010610, Thecc1EG010622, Thecc1EG010674, Thecc1EG010745, Thecc1EG010755, Thecc1EG010809, Thecc1EG010874, Thecc1EG011016, Thecc1EG011178, Thecc1EG011256, Thecc1EG011288, Thecc1EG011296,
Thecc1EG011387, Thecc1EG011388, Thecc1EG011420, Thecc1EG011426, Thecc1EG011431, Thecc1EG011465, Thecc1EG011490, Thecc1EG011585, Thecc1EG011586, Thecc1EG011594, Thecc1EG011629, Thecc1EG011639, Thecc1EG011679, Thecc1EG011704, Thecc1EG011741, Thecc1EG011913, Thecc1EG011916, Thecc1EG011917, Thecc1EG011966, Thecc1EG012053, Thecc1EG012162, Thecc1EG012167, Thecc1EG012207, Thecc1EG012211, Thecc1EG012266,
Thecc1EG012280, Thecc1EG013468, Thecc1EG013691, Thecc1EG014094, Thecc1EG014112, Thecc1EG014130, Thecc1EG014156, Thecc1EG014213, Thecc1EG014474, Thecc1EG014526, Thecc1EG014567, Thecc1EG014587, Thecc1EG014601, Thecc1EG014681, Thecc1EG014735, Thecc1EG014768, Thecc1EG014799, Thecc1EG014800, Thecc1EG014831, Thecc1EG015152, Thecc1EG015165, Thecc1EG015196, Thecc1EG015235, Thecc1EG015239, Thecc1EG015240,
Thecc1EG015262, Thecc1EG015309, Thecc1EG015315, Thecc1EG015316, Thecc1EG015384, Thecc1EG015386, Thecc1EG015408, Thecc1EG015450, Thecc1EG015472, Thecc1EG015479, Thecc1EG015529, Thecc1EG015531, Thecc1EG015554, Thecc1EG015610, Thecc1EG015682, Thecc1EG015723, Thecc1EG015726, Thecc1EG015782, Thecc1EG015799, Thecc1EG015823, Thecc1EG015855, Thecc1EG015873, Thecc1EG015956, Thecc1EG016049, Thecc1EG016073,
Thecc1EG016079, Thecc1EG016091, Thecc1EG016121, Thecc1EG016154, Thecc1EG016177, Thecc1EG016195, Thecc1EG016247, Thecc1EG016342, Thecc1EG016343, Thecc1EG016466, Thecc1EG016483, Thecc1EG016525, Thecc1EG016558, Thecc1EG016559, Thecc1EG016647, Thecc1EG016710, Thecc1EG016770, Thecc1EG016778, Thecc1EG016856, Thecc1EG017052, Thecc1EG017121, Thecc1EG017189, Thecc1EG017195, Thecc1EG017269, Thecc1EG017276,
Thecc1EG017327, Thecc1EG017359, Thecc1EG017368, Thecc1EG017497, Thecc1EG017687, Thecc1EG017732, Thecc1EG018448, Thecc1EG018711, Thecc1EG018712, Thecc1EG018746, Thecc1EG018873, Thecc1EG018874, Thecc1EG018972, Thecc1EG019078, Thecc1EG019218, Thecc1EG019219, Thecc1EG019295, Thecc1EG019300, Thecc1EG019388, Thecc1EG019488, Thecc1EG019510, Thecc1EG019547, Thecc1EG019699, Thecc1EG019703, Thecc1EG019790,
Thecc1EG019796, Thecc1EG019844, Thecc1EG019997, Thecc1EG020064, Thecc1EG020099, Thecc1EG020100, Thecc1EG020132, Thecc1EG020134, Thecc1EG020205, Thecc1EG020231, Thecc1EG020273, Thecc1EG020280, Thecc1EG020281, Thecc1EG020282, Thecc1EG020299, Thecc1EG020368, Thecc1EG020400, Thecc1EG020410, Thecc1EG020507, Thecc1EG020535, Thecc1EG020568, Thecc1EG020570, Thecc1EG020627, Thecc1EG020685, Thecc1EG020691,
Thecc1EG020723, Thecc1EG020797, Thecc1EG020874, Thecc1EG020983, Thecc1EG021097, Thecc1EG021105, Thecc1EG021129, Thecc1EG021212, Thecc1EG021213, Thecc1EG021304, Thecc1EG021360, Thecc1EG021371, Thecc1EG021376, Thecc1EG021392, Thecc1EG021444, Thecc1EG021454, Thecc1EG021492, Thecc1EG021520, Thecc1EG021538, Thecc1EG021555, Thecc1EG021585, Thecc1EG021593, Thecc1EG021627, Thecc1EG021673, Thecc1EG021678,
Thecc1EG021708, Thecc1EG021717, Thecc1EG021730, Thecc1EG021794, Thecc1EG021832, Thecc1EG021848, Thecc1EG021898, Thecc1EG021910, Thecc1EG021928, Thecc1EG021929, Thecc1EG021936, Thecc1EG021978, Thecc1EG022044, Thecc1EG022050, Thecc1EG022052, Thecc1EG022083, Thecc1EG022238, Thecc1EG022242, Thecc1EG022302, Thecc1EG022359, Thecc1EG022361, Thecc1EG022376, Thecc1EG022438, Thecc1EG022515, Thecc1EG022556,
Thecc1EG022636, Thecc1EG022673, Thecc1EG022902, Thecc1EG022926, Thecc1EG022927, Thecc1EG022967, Thecc1EG022977, Thecc1EG023741, Thecc1EG023776, Thecc1EG023903, Thecc1EG024179, Thecc1EG024360, Thecc1EG024457, Thecc1EG024559, Thecc1EG024563, Thecc1EG024626, Thecc1EG024694, Thecc1EG024758, Thecc1EG024811, Thecc1EG024825, Thecc1EG024844, Thecc1EG024852, Thecc1EG024983, Thecc1EG025031, Thecc1EG025044,
Thecc1EG025164, Thecc1EG025181, Thecc1EG025400, Thecc1EG025457, Thecc1EG025466, Thecc1EG025491, Thecc1EG025534, Thecc1EG025625, Thecc1EG025659, Thecc1EG025717, Thecc1EG025899, Thecc1EG025938, Thecc1EG026265, Thecc1EG026352, Thecc1EG026429, Thecc1EG026434, Thecc1EG026443, Thecc1EG026484, Thecc1EG026623, Thecc1EG026672, Thecc1EG026903, Thecc1EG026942, Thecc1EG027000, Thecc1EG027072, Thecc1EG027083,
Thecc1EG027212, Thecc1EG027509, Thecc1EG027518, Thecc1EG027548, Thecc1EG027560, Thecc1EG027608, Thecc1EG027705, Thecc1EG027726, Thecc1EG027736, Thecc1EG027748, Thecc1EG028038, Thecc1EG028039, Thecc1EG028061, Thecc1EG028111, Thecc1EG028339, Thecc1EG028630, Thecc1EG028683, Thecc1EG028766, Thecc1EG028832, Thecc1EG028837, Thecc1EG028939, Thecc1EG028981, Thecc1EG029055, Thecc1EG029057, Thecc1EG029143,
Thecc1EG029209, Thecc1EG029214, Thecc1EG029251, Thecc1EG029260, Thecc1EG029261, Thecc1EG029282, Thecc1EG029304, Thecc1EG029311, Thecc1EG029347, Thecc1EG029391, Thecc1EG029398, Thecc1EG029400, Thecc1EG029425, Thecc1EG029481, Thecc1EG029496, Thecc1EG029556, Thecc1EG029645, Thecc1EG029650, Thecc1EG029688, Thecc1EG029797, Thecc1EG029816, Thecc1EG029831, Thecc1EG029833, Thecc1EG029850, Thecc1EG029900,
Thecc1EG029909, Thecc1EG029958, Thecc1EG030001, Thecc1EG030056, Thecc1EG030057, Thecc1EG030078, Thecc1EG030208, Thecc1EG030250, Thecc1EG030289, Thecc1EG030312, Thecc1EG030372, Thecc1EG030377, Thecc1EG030423, Thecc1EG030521, Thecc1EG030525, Thecc1EG030629, Thecc1EG030630, Thecc1EG030739, Thecc1EG030761, Thecc1EG030794, Thecc1EG030805, Thecc1EG030855, Thecc1EG030889, Thecc1EG030936, Thecc1EG030969,
Thecc1EG030983, Thecc1EG031013, Thecc1EG031092, Thecc1EG031361, Thecc1EG031368, Thecc1EG031437, Thecc1EG031490, Thecc1EG031514, Thecc1EG031604, Thecc1EG031681, Thecc1EG031747, Thecc1EG031774, Thecc1EG031798, Thecc1EG031943, Thecc1EG032115, Thecc1EG032282, Thecc1EG032409, Thecc1EG032976, Thecc1EG033176, Thecc1EG033178, Thecc1EG033195, Thecc1EG033707, Thecc1EG033752, Thecc1EG033778, Thecc1EG033787,
Thecc1EG033830, Thecc1EG033896, Thecc1EG033926, Thecc1EG033974, Thecc1EG033979, Thecc1EG034027, Thecc1EG034054, Thecc1EG034172, Thecc1EG034194, Thecc1EG034198, Thecc1EG034208, Thecc1EG034248, Thecc1EG034334, Thecc1EG034337, Thecc1EG034339, Thecc1EG034445, Thecc1EG034448, Thecc1EG034453, Thecc1EG034514, Thecc1EG034629, Thecc1EG034636, Thecc1EG034641, Thecc1EG034721, Thecc1EG034726, Thecc1EG034853,
Thecc1EG034881, Thecc1EG034917, Thecc1EG034928, Thecc1EG034939, Thecc1EG034971, Thecc1EG034992, Thecc1EG035184, Thecc1EG035313, Thecc1EG035317, Thecc1EG035319, Thecc1EG035440, Thecc1EG035515, Thecc1EG035630, Thecc1EG035808, Thecc1EG035997, Thecc1EG036194, Thecc1EG036224, Thecc1EG036249, Thecc1EG036313, Thecc1EG036344, Thecc1EG036365, Thecc1EG036402, Thecc1EG036482, Thecc1EG036556, Thecc1EG036579,
Thecc1EG036754, Thecc1EG036785, Thecc1EG036793, Thecc1EG036826, Thecc1EG036837, Thecc1EG036932, Thecc1EG037006, Thecc1EG037007, Thecc1EG037018, Thecc1EG037028, Thecc1EG037051, Thecc1EG037096, Thecc1EG037114, Thecc1EG037123, Thecc1EG037154, Thecc1EG037198, Thecc1EG037259, Thecc1EG037292, Thecc1EG037326, Thecc1EG037327, Thecc1EG037339, Thecc1EG037341, Thecc1EG037369, Thecc1EG037414, Thecc1EG037432,
Thecc1EG037435, Thecc1EG037447, Thecc1EG037472, Thecc1EG037527, Thecc1EG037574, Thecc1EG037636, Thecc1EG037650, Thecc1EG037697, Thecc1EG037711, Thecc1EG037712, Thecc1EG037721, Thecc1EG037816, Thecc1EG037890, Thecc1EG037904, Thecc1EG037922, Thecc1EG037943, Thecc1EG037944, Thecc1EG037955, Thecc1EG037978, Thecc1EG038006, Thecc1EG038033, Thecc1EG038067, Thecc1EG038143, Thecc1EG038278, Thecc1EG038282,
Thecc1EG038448, Thecc1EG038478, Thecc1EG038920, Thecc1EG038930, Thecc1EG038994, Thecc1EG039616, Thecc1EG040200, Thecc1EG040238, Thecc1EG040384, Thecc1EG040725, Thecc1EG040734, Thecc1EG040745, Thecc1EG040776, Thecc1EG040942, Thecc1EG041042, Thecc1EG041048, Thecc1EG041156, Thecc1EG041219, Thecc1EG041272, Thecc1EG041385, Thecc1EG041603, Thecc1EG041671, Thecc1EG041672, Thecc1EG041762, Thecc1EG041791,
Thecc1EG041814, Thecc1EG041855, Thecc1EG041894, Thecc1EG042045, Thecc1EG042065, Thecc1EG042068, Thecc1EG042082, Thecc1EG042146, Thecc1EG042205, Thecc1EG042212, Thecc1EG042242, Thecc1EG042278, Thecc1EG042353, Thecc1EG042364, Thecc1EG042382, Thecc1EG042403, Thecc1EG042413, Thecc1EG042422, Thecc1EG042446, Thecc1EG042462, Thecc1EG042469, Thecc1EG042500, Thecc1EG042592, Thecc1EG042648, Thecc1EG042691,
Thecc1EG042775, Thecc1EG042782, Thecc1EG042875, Thecc1EG042892, Thecc1EG042997, Thecc1EG043126, Thecc1EG043184, Thecc1EG043206, Thecc1EG043377, Thecc1EG043598, Thecc1EG043606, Thecc1EG044148, Thecc1EG044345, Thecc1EG044381, Thecc1EG044503, Thecc1EG044598, Thecc1EG044644, Thecc1EG045071, Thecc1EG045288, Thecc1EG045364, Thecc1EG045560, Thecc1EG045637, Thecc1EG046137, Thecc1EG046238, Thecc1EG046279,
Thecc1EG046311, Thecc1EG046384, Thecc1EG046425, Thecc1EG046676, Thecc1EG046689, Thecc1EG046709, Thecc1EG046716, Thecc1EG046720, Thecc1EG046744, Thecc1EG046749, Thecc1EG046852, Thecc1EG046872, Thecc1EG046888, Thecc1EG046990

Regulon: Thecc1EG005130 targets
